Butanoate metabolism in unclassified Prevotellaceae (metagenomic species pangenome msp_0972)
Subsystem of Gut microbiome atlas model msp_0972, a genome-scale metabolic model of unclassified Prevotellaceae (metagenomic species pangenome msp_0972). It holds 6 reactions.
The model file names no subsystems; reactions are grouped by the subsystem or pathway that their identifiers have in BiGG, VMH, KEGG or MetaCyc, so a group may be only a fragment of its pathway.

- Phosphate + H+ + Butyryl-CoA <-> CoA + Butanoylphosphate in the cytosol. Butanoyl-CoA:orthophosphate butanoyltransferase (EC 2.3.1.19), no gene assigned.
- ADP + Butanoylphosphate -> ATP + H+ + Butyrate in the cytosol. ATP:butyrate 1-phosphotransferase (EC 2.7.2.7), no gene assigned.
- NADH + H+ + 4-Oxobutanoate -> NAD + 4-Hydroxybutanoate in the cytosol. 4-Hydroxybutanoate:NAD+ oxidoreductase (EC 1.1.1.61), no gene assigned.
- Acetyl-CoA + 4-Hydroxybutanoate <-> Acetate + 4-Hydroxybutyryl-CoA in the cytosol. acetyl-CoA: 4-hydroxybutanoate CoA transferase (EC 2.8.3.-), no gene assigned.
- 4-Hydroxybutyryl-CoA <-> H2O + 3-Butenoyl-CoA in the cytosol. 4-hydroxybutyryl-CoA dehydratase (EC 4.2.1.120), no gene assigned.
- 3-Butenoyl-CoA <-> Crotonyl-CoA in the cytosol. Vinylacetyl-CoA delta3-delta2-isomerase (EC 5.3.3.3), no gene assigned.